Lysine biosynthesis - Collinsella aerofaciens
KEGG pathway caer00300
Organism: Collinsella aerofaciens (Prokaryotes > Bacteria > Actinomycetota > Collinsella)
The steps and any description are KEGG's general ones. This genome's genes are matched to them by orthology.
Class: Metabolism > Amino acid metabolism

Lysine biosynthesis, succinyl-DAP pathway, aspartate => lysine (module M00016, partly present):
Step 1: L-Aspartate => 4-Phospho-L-aspartate. ATP + L-Aspartate <=> ADP + 4-Phospho-L-aspartate (R00480, EC 2.7.2.4). Catalysed by aspartate kinase: CSV91_05975.
Step 2: 4-Phospho-L-aspartate => L-Aspartate 4-semialdehyde. L-Aspartate 4-semialdehyde + Orthophosphate + NADP+ <=> 4-Phospho-L-aspartate + NADPH + H+ (R02291, EC 1.2.1.11). Catalysed by aspartate-semialdehyde dehydrogenase: CSV91_05970.
Step 3: L-Aspartate 4-semialdehyde => (2S,4S)-4-Hydroxy-2,3,4,5-tetrahydrodipicolinate. L-Aspartate 4-semialdehyde + Pyruvate <=> (2S,4S)-4-Hydroxy-2,3,4,5-tetrahydrodipicolinate + H2O (R10147, EC 4.3.3.7). Catalysed by 4-hydroxy-tetrahydrodipicolinate synthase: CSV91_00850.
Step 4: (2S,4S)-4-Hydroxy-2,3,4,5-tetrahydrodipicolinate => 2,3,4,5-Tetrahydrodipicolinate. 2,3,4,5-Tetrahydrodipicolinate + NAD+ + H2O <=> (2S,4S)-4-Hydroxy-2,3,4,5-tetrahydrodipicolinate + NADH + H+ (R04198, EC 1.17.1.8). Catalysed by 4-hydroxy-tetrahydrodipicolinate reductase: dapB (CSV91_01280). Alternatively: 2,3,4,5-Tetrahydrodipicolinate + NADP+ + H2O <=> (2S,4S)-4-Hydroxy-2,3,4,5-tetrahydrodipicolinate + NADPH + H+ (R04199, EC 1.17.1.8). Catalysed by 4-hydroxy-tetrahydrodipicolinate reductase: dapB.
Step 5: 2,3,4,5-Tetrahydrodipicolinate => N-Succinyl-2-L-amino-6-oxoheptanedioate. Reaction R04365. No gene is listed for this step.
Step 6: N-Succinyl-2-L-amino-6-oxoheptanedioate <=> N-Succinyl-LL-2,6-diaminoheptanedioate. N-Succinyl-LL-2,6-diaminoheptanedioate + 2-Oxoglutarate <=> N-Succinyl-2-L-amino-6-oxoheptanedioate + L-Glutamate (R04475, EC 2.6.1.17). Catalysed by acetylornithine/N-succinyldiaminopimelate aminotransferase: CSV91_05630.
Step 7: N-Succinyl-LL-2,6-diaminoheptanedioate => LL-2,6-Diaminoheptanedioate. N-Succinyl-LL-2,6-diaminoheptanedioate + H2O <=> Succinate + LL-2,6-Diaminoheptanedioate (R02734, EC 3.5.1.18). Catalysed by succinyl-diaminopimelate desuccinylase: CSV91_04135, CSV91_04235.
Step 8: LL-2,6-Diaminoheptanedioate <=> meso-2,6-Diaminoheptanedioate. Reaction R02735. No gene is listed for this step.
Step 9: meso-2,6-Diaminoheptanedioate => L-Lysine. meso-2,6-Diaminoheptanedioate <=> L-Lysine + CO2 (R00451, EC 4.1.1.20). Catalysed by diaminopimelate decarboxylase: CSV91_01285.

Further reactions:
- 2,3,4,5-Tetrahydrodipicolinate => N-Acetyl-L-2-amino-6-oxopimelate. 2,3,4,5-Tetrahydrodipicolinate + Acetyl-CoA + H2O <=> N-Acetyl-L-2-amino-6-oxopimelate + CoA (R04364, EC 2.3.1.89). Catalysed by tetrahydrodipicolinate N-acetyltransferase: dapD (CSV91_01275).
- UDP-N-acetylmuramoyl-L-alanyl-gamma-D-glutamyl-meso-2,6-diaminopimelate => UDP-N-acetylmuramoyl-L-alanyl-D-glutamyl-6-carboxy-L-lysyl-D-alanyl-D-alanine. ATP + UDP-N-acetylmuramoyl-L-alanyl-gamma-D-glutamyl-meso-2,6-diaminopimelate + D-Alanyl-D-alanine <=> ADP + Orthophosphate + UDP-N-acetylmuramoyl-L-alanyl-D-glutamyl-6-carboxy-L-lysyl-D-alanyl-D-alanine (R04617, EC 6.3.2.10). Catalysed by UDP-N-acetylmuramoyl-tripeptide--D-alanyl-D-alanine ligase: CSV91_01525.
- L-Homoserine <=> L-Aspartate 4-semialdehyde. L-Homoserine + NAD+ <=> L-Aspartate 4-semialdehyde + NADH + H+ (R01773, EC 1.1.1.3). Catalysed by homoserine dehydrogenase: CSV91_00650.
- L-Homoserine <=> L-Aspartate 4-semialdehyde. L-Homoserine + NADP+ <=> L-Aspartate 4-semialdehyde + NADPH + H+ (R01775, EC 1.1.1.3). Catalysed by homoserine dehydrogenase: CSV91_00650.
